Organism: Microbulbifer thermotolerans. Proteins placed by automatic annotation (unreviewed entries).

Sub-pathway: L-kynurenine from L-tryptophan
Step 1 of 2: tryptophan 2,3-dioxygenase (EC 1.13.11.11). Genes: kynA (A3224_02975, A0A143HIY7)
  L-tryptophan + O2 = N-formyl-L-kynurenine [RHEA:24536]

Pathway: L-tryptophan degradation via kynurenine pathway (amino-acid degradation) in Microbulbifer thermotolerans.
